Pathway: Cationic antimicrobial peptide (CAMP) resistance - Entomomonas moraniae
KEGG pathway emo01503
Organism: Entomomonas moraniae (Prokaryotes > Bacteria > other Gammaproteobacteria > Entomomonas)
The steps and any description are KEGG's general ones. This genome's genes are matched to them by orthology.
Class: Human Diseases > Drug resistance: antimicrobial

Cationic antimicrobial peptides (CAMPs) play an important role in host defense against microbial infection and are key components of the innate immune response. These are found among all classes of life ranging from prokaryotes to humans. In addition to the natural peptides, thousands of synthetic variants have been produced. CAMPs weaken the integrity of the bacterial inner and outer membranes and subsequently kill bacterial cells. On the other hand, bacteria have developed a number of mechanisms against CAMPs. These resistance mechanisms include decreased affinity to CAMPs by substitution of anionic cell surface constituents with cationic molecules; biosynthesis and crosslinking of cell envelope components; external trapping mechanisms that bind or neutralize the CAMPs by direct secretion of proteins, or the release of CAMPs binding molecules from the host cell surface; membrane efflux pumps; and production of peptidases.

## Interactions and regulation (reference wiring, genes placed by orthology)
Key: -> activation, -| inhibition, => induced expression, =| repressed expression, --- binding, -+- dissociation, ..> indirect effect, -/- lost interaction, ... state change.
C18G peptide -> DM558_03115 [phoQ]
DM558_03115 [phoQ] -> DM558_03110 [phoP]
DM558_12690 [cpxR] => DM558_13925 [amiABC]; DM558_08385 [ldtA_B_C_E]; DM558_11910 [dsbA]; DM558_04240 [PPIA]
DM558_12105 [acrA] --- DM558_12100 [acrB]
the complex of DM558_12105 [acrA] + DM558_12100 [acrB] --- DM558_11300 [tolC]
DM558_12445 [lpxA] -> KDO2-lipid A

## Genes
DM558_03115: HAMP domain-containing protein [K07637; EC 2.7.13.3]
DM558_03110: response regulator [K07660]
eptA (DM558_03075): phosphoethanolamine transferase EptA [K03760; EC 2.7.8.43]
DM558_12690: DNA-binding response regulator [K07662]
DM558_13925: AMIN domain-containing protein [K01448; EC 3.5.1.28]
DM558_08385: hypothetical protein [K19236]
DM558_11910: thiol:disulfide interchange protein DsbA/DsbL [K03673; EC 1.8.4.15]
DM558_04240: peptidylprolyl isomerase A [K03767; EC 5.2.1.8]
DM558_12105: efflux RND transporter periplasmic adaptor subunit [K03585]
DM558_12100: efflux RND transporter permease subunit [K18138]
DM558_11300: channel protein TolC [K12340]
DM558_12445: acyl-ACP--UDP-N-acetylglucosamine O-acyltransferase [K00677; EC 2.3.1.129]
mprF (DM558_00975): bifunctional lysylphosphatidylglycerol flippase/synthetase MprF [K14205; EC 2.3.2.3]
